2259134.3 (emmamglass/PATHGENN): Vitamin B6 metabolism
Organism: Sutterella megalosphaeroides
10 reactions and 7 genes.
The model file names no subsystems; reactions are grouped by the subsystem or pathway that their identifiers have in BiGG, VMH, KEGG or MetaCyc, so a group may be only a fragment of its pathway.
Gene identifiers with a prefix, such as sutt:SUTMEG_13440, appear to be sequence matches in KEGG and can belong to other species.

1. 2.7.1.35 (Plastidal) (rxn38692_c), EC 2.7.1.-
   Pyridoxol + ATP <=> Pyridoxine phosphate + ADP + H+  (cytosol)
   Genes: sutt:SUTMEG_13440

2. 2.7.1.35 (Plastidal) (rxn38694_c)
   PM + ATP <=> Pyridoxamine phosphate + ADP + H+  (cytosol)
   Genes: sutt:SUTMEG_13440

3. O-Phospho-4-hydroxy-L-threonine:2-oxoglutarate aminotransferase (rxn03445_c), EC 2.6.1.52
   4-(Phosphonooxy)-threonine + 2-Oxoglutarate <=> 2-Oxo-3-hydroxy-4-phosphobutanoate + L-Glutamate  (cytosol)
   Genes: sutt:SUTMEG_20380

4. O-Phospho-4-hydroxy-L-threonine phospho-lyase (adding water) (rxn03446_c), EC 4.2.3.1
   H2O + 4-(Phosphonooxy)-threonine => 4-Hydroxy-L-threonine + Phosphate  (cytosol)
   Genes: sutt:SUTMEG_11880 or sutt:SUTMEG_19170

5. NAD-dependent threonine 4-phosphate dehydrogenase (rxn03951_c), EC 1.1.1.262
   NAD + 4-(Phosphonooxy)-threonine <=> 2-Amino-3-oxo-4-phosphonooxybutyrate + NADH + H+  (cytosol)
   Genes: rhj:HZY79_12550

6. rxn05116 (rxn05116_c)
   H+ + 2-Amino-3-oxo-4-phosphonooxybutyrate => 3-Amino-2-oxopropyl phosphate + CO2  (cytosol)
   Genes: rhj:HZY79_12550

7. pyridoxine 5'-phosphate synthase (rxn04070_c), EC 2.6.99.2
   3-Amino-2-oxopropyl phosphate + 1-deoxy-D-xylulose5-phosphate => 2 H2O + Phosphate + H+ + Pyridoxine phosphate  (cytosol)
   Genes: ctt:CtCNB1_0984

8. PYRIDOXINE-4-DEHYDROGENASE-RXN (rxn38275_c), EC 1.1.1.65
   NADP + Pyridoxol <=> NADPH + H+ + Pyridoxal  (cytosol)
   Genes: bur:Bcep18194_B2855

9. Rxnbwi-11.D (rxn38691_c), EC 2.7.1.35
   Pyridoxal + ATP <=> Pyridoxal phosphate + ADP + H+  (cytosol)
   Genes: sutt:SUTMEG_13440

10. pyridoxine-5'-phosphate phosphohydrolase (rxn01398_c), EC 3.1.3.74
   Phosphate + Pyridoxol => H2O + Pyridoxine phosphate  (cytosol)

Genes: sutt:SUTMEG_13440, sutt:SUTMEG_20380, sutt:SUTMEG_11880, sutt:SUTMEG_19170, rhj:HZY79_12550, bur:Bcep18194_B2855, ctt:CtCNB1_0984